Pathway: beta-Lactam resistance - Microbacterium protaetiae
KEGG pathway mprt01501
Organism: Microbacterium protaetiae (Prokaryotes > Bacteria > Actinomycetota > Microbacterium)
Projected from a reference pathway through KEGG orthologs, so not all of it need apply to this organism.
Class: Human Diseases > Drug resistance: antimicrobial

Interactions and regulation (reference wiring, genes placed by orthology):
- Key: -> activation, -| inhibition, => induced expression, =| repressed expression, --- binding, -+- dissociation, ..> indirect effect, -/- lost interaction, ... state change.
- ET475_04665 [penP] -| beta-Lactam antibiotics
- beta-Lactam antibiotics -| ET475_17550 [ftsI]
- beta-Lactam antibiotics -> ET475_14040 [oppA] group (ET475_14040 [oppA], ET475_14045 [oppB], ET475_14050 [oppC], ET475_14055 [oppF]) (indirect effect)

Genes:
- ET475_14040: ABC transporter substrate-binding protein [K15580]
- ET475_14045: ABC transporter permease [K15581]
- ET475_14050: ABC transporter permease [K15582]
- ET475_14055: ABC transporter ATP-binding protein [K10823]
- ET475_04665: serine hydrolase [K17836; EC 3.5.2.6]
- ET475_17550: penicillin-binding protein 2 [K03587; EC 3.4.16.4]
